Organism: Coffea canephora
Source: MapMan bin assignment (PLAZA 5.0)

Genes assigned to this bin (2):
- Cc02_g20510
- Cc07_g07760

MapMan bin: Protein homeostasis > ubiquitin-proteasome system > N-degron pathways > Pro/N-degron pathway > GID ubiquitination complex > ubiquitin ligase component GID2
Identifier: 19.2.1.3.1.2
Parent bin: Protein homeostasis > ubiquitin-proteasome system > N-degron pathways > Pro/N-degron pathway > GID ubiquitination complex
